One subsystem of EMBL GEMs Thermoactinomyces vulgaris NRRL F 5595, a genome-scale metabolic model of Thermoactinomyces vulgaris NRRL F 5595: 92 reactions and 36 genes.
The model file names no subsystems; reactions are grouped by the subsystem or pathway that their identifiers have in BiGG, VMH, KEGG or MetaCyc, so a group may be only a fragment of its pathway.

1. 1,2 diacylglycerol transport via flipping (periplasm to cytoplasm, n-C18:0)
   1,2-Diacyl-sn-glycerol (dioctadecanoyl, n-C18:0) [periplasm] → 1,2-Diacyl-sn-glycerol (dioctadecanoyl, n-C18:0) [cytosol]

2. 2-Acyl-sn-glycero-3-phosphatidate (n-C14:0) transporter via facilitated diffusion (periplasm)
   2-tetradecanoyl-sn-glycerol 3-phosphate [periplasm] → 2-tetradecanoyl-sn-glycerol 3-phosphate [cytosol]

3. 2-Acyl-sn-glycero-3-phosphoethanolamine (n-C14:0) transporter via facilitated diffusion (periplasm)
   2-Acyl-sn-glycero-3-phosphoethanolamine (n-C14:0) [periplasm] → 2-Acyl-sn-glycero-3-phosphoethanolamine (n-C14:0) [cytosol]

4. 2-Acyl-sn-glycero-3-phosphoethanolamine (n-C14:1) transporter via facilitated diffusion (periplasm)
   2-Acyl-sn-glycero-3-phosphoethanolamine (n-C14:1) [periplasm] → 2-Acyl-sn-glycero-3-phosphoethanolamine (n-C14:1) [cytosol]

5. 2-Acyl-sn-glycero-3-phosphoethanolamine (n-C16:0) transporter via facilitated diffusion (periplasm)
   2-Acyl-sn-glycero-3-phosphoethanolamine (n-C16:0) [periplasm] → 2-Acyl-sn-glycero-3-phosphoethanolamine (n-C16:0) [cytosol]

6. 2-Acyl-sn-glycero-3-phosphoethanolamine (n-C18:0) transporter via facilitated diffusion (periplasm)
   2-Acyl-sn-glycero-3-phosphoethanolamine (n-C18:0) [periplasm] → 2-Acyl-sn-glycero-3-phosphoethanolamine (n-C18:0) [cytosol]

7. 2-Acyl-sn-glycero-3-phosphoethanolamine (n-C18:1) transporter via facilitated diffusion (periplasm)
   2-Acyl-sn-glycero-3-phosphoethanolamine (n-C18:1) [periplasm] → 2-Acyl-sn-glycero-3-phosphoethanolamine (n-C18:1) [cytosol]

8. 2-Acyl-sn-glycero-3-phosphoglycerol (n-C14:1) transporter via facilitated diffusion (periplasm)
   2-Acyl-sn-glycero-3-phosphoglycerol (n-C14:1) [periplasm] → 2-Acyl-sn-glycero-3-phosphoglycerol (n-C14:1) [cytosol]

9. 2-Acyl-sn-glycero-3-phosphoglycerol (n-C16:0) transporter via facilitated diffusion (periplasm)
   2-Acyl-sn-glycero-3-phosphoglycerol (n-C16:0) [periplasm] → 2-Acyl-sn-glycero-3-phosphoglycerol (n-C16:0) [cytosol]

10. 2-Acyl-sn-glycero-3-phosphoglycerol (n-C16:1) transporter via facilitated diffusion (periplasm)
   2-Acyl-sn-glycero-3-phosphoglycerol (n-C16:1) [periplasm] → 2-Acyl-sn-glycero-3-phosphoglycerol (n-C16:1) [cytosol]

11. 2-Acyl-sn-glycero-3-phosphoglycerol (n-C18:1) transporter via facilitated diffusion (periplasm)
   2-Acyl-sn-glycero-3-phosphoglycerol (n-C18:1) [periplasm] → 2-Acyl-sn-glycero-3-phosphoglycerol (n-C18:1) [cytosol]

12. 4 hydroxyphenylacetate transport in via proton symport periplasm
   H+ [periplasm] + 4-Hydroxyphenylacetate [periplasm] → H+ [cytosol] + 4-Hydroxyphenylacetate [cytosol]
   Genes: WP_054096356.1

13. N-Acetyl-D-glucosamine transport via PEP:Pyr PTS  (periplasm)
   Phosphoenolpyruvate [cytosol] + N-Acetyl-D-glucosamine [periplasm] → N-Acetyl-D-glucosamine 6-phosphate [cytosol] + Pyruvate [cytosol]
   Genes: WP_022737089.1 and WP_035952072.1 and WP_083464828.1

14. L-alanine transport in via proton symport (periplasm)
   L-Alanine [periplasm] + H+ [periplasm] → L-Alanine [cytosol] + H+ [cytosol]
   Genes: WP_054096004.1

15. Arginine/ornithine antiporter (periplasm)
   Ornithine [cytosol] + L-Arginine [periplasm] ⇌ L-Arginine [cytosol] + Ornithine [periplasm]
   Genes: WP_054095907.1

16. Arsenite transporter via sodium antiport (periplasm)
   Arsenite [cytosol] + Sodium [periplasm] → Sodium [cytosol] + Arsenite [periplasm]
   Genes: WP_035952689.1

17. Arsenite efflux via ATP hydrolysis (periplasm), EC 3.6.3.16
   Arsenite [cytosol] + ATP [cytosol] + H2O [cytosol] → ADP [cytosol] + H+ [cytosol] + Phosphate [cytosol] + Arsenite [periplasm]
   Genes: WP_022737717.1

18. L-aspartate transport in via proton symport (periplasm)
   L-Aspartate [periplasm] + H+ [periplasm] → L-Aspartate [cytosol] + H+ [cytosol]
   Genes: WP_054095395.1

19. Butanol transport via proton symport (periplasm)
   H+ [periplasm] + Butanol [periplasm] ⇌ H+ [cytosol] + Butanol [cytosol]

20. Benzoate transport in via proton symport (periplasm)
   H+ [periplasm] + Benzoate [periplasm] → H+ [cytosol] + Benzoate [cytosol]
   Genes: WP_022736821.1

21. Cellobiose transport via PEPPyr PTS
   Phosphoenolpyruvate [cytosol] + Cellobiose [extracellular space] → Pyruvate [cytosol] + 6pgg c [cytosol]
   Genes: (WP_022737547.1 and WP_022738924.1 and WP_035952072.1) or (WP_022737547.1 and WP_022738922.1 and WP_022738924.1 and WP_035952072.1 and WP_083465080.1)

22. CO2 transporter via diffusion (periplasm)
   CO2 [periplasm] ⇌ CO2 [cytosol]
   Genes: none (spontaneous)

23. L-carnitine outward transport (H+ antiport)
   L-Carnitine [periplasm] + H+ [periplasm] ⇌ L-Carnitine [cytosol] + H+ [cytosol]
   Genes: WP_022736821.1

24. Copper transport via ABC system (periplasm), EC 3.6.3.4
   ATP [cytosol] + H2O [cytosol] + Cu2+ [periplasm] → ADP [cytosol] + Cu2+ [cytosol] + H+ [cytosol] + Phosphate [cytosol]

25. D-alanine transport in via proton symport (periplasm)
   D-Alanine [periplasm] + H+ [periplasm] → D-Alanine [cytosol] + H+ [cytosol]
   Genes: WP_054096004.1

26. D-arabinose transport via proton antiport (periplasm)
   H+ [periplasm] + D Arabinose [cytosol] → H+ [cytosol] + D Arabinose [periplasm]
   Genes: WP_022736060.1 or WP_054096571.1

27. D-serine transport in via proton symport (periplasm)
   H+ [periplasm] + D-Serine [periplasm] → H+ [cytosol] + D-Serine [cytosol]
   Genes: WP_054096004.1

28. Ethanol reversible transport via diffusion (periplasm)
   Ethanol [periplasm] ⇌ Ethanol [cytosol]
   Genes: none (spontaneous)

29. Fatty-acid--CoA ligase (isovalerate transport via vectoral Co-A coupling)
   ATP [cytosol] + CoA [cytosol] + H+ [periplasm] + 3-Methylbutanoic acid [periplasm] → AMP [cytosol] + H+ [cytosol] + Diphosphate [cytosol] + Isovaleryl-CoA [cytosol]

30. Iron (II) transport via ABC system (GTP) (periplasm)
   GTP [cytosol] + H2O [cytosol] + Fe2+ [periplasm] → Fe2+ [cytosol] + GDP [cytosol] + H+ [cytosol] + Phosphate [cytosol]
   Genes: WP_022737630.1

31. Iron (III) transport via ABC system (GTP) (periplasm)
   GTP [cytosol] + H2O [cytosol] + Fe3+ [periplasm] → Fe3+ [cytosol] + GDP [cytosol] + H+ [cytosol] + Phosphate [cytosol]
   Genes: WP_022737630.1

32. Sn-glycerol-3-phosphocholine transport via ABC system (periplasm)
   ATP [cytosol] + H2O [cytosol] + Sn-Glycero-3-phosphocholine [periplasm] → ADP [cytosol] + Sn-Glycero-3-phosphocholine [cytosol] + H+ [cytosol] + Phosphate [cytosol]

33. L-glutamate transport via proton symport, reversible (periplasm)
   L-Glutamate [periplasm] + H+ [periplasm] ⇌ L-Glutamate [cytosol] + H+ [cytosol]
   Genes: WP_054095395.1

34. Glycerol transport via channel (periplasm)
   Glycerol [cytosol] ⇌ Glycerol [periplasm]
   Genes: none (spontaneous)

35. Glycine transport in via proton symport (periplasm)
   Glycine [periplasm] + H+ [periplasm] → Glycine [cytosol] + H+ [cytosol]
   Genes: WP_054096004.1

36. Guanine transport in via proton symport (periplasm)
   Guanine [periplasm] + H+ [periplasm] → Guanine [cytosol] + H+ [cytosol]
   Genes: WP_022735905.1 or WP_022738431.1

37. H2O transport via diffusion (periplasm)
   H2O [periplasm] ⇌ H2O [cytosol]
   Genes: none (spontaneous)

38. H2s transport (periplasm)
   Hydrogen sulfide [cytosol] → Hydrogen sulfide [periplasm]
   Genes: none (spontaneous)

39. Hydrogen transport diffusion (periplasm)
   H2 [periplasm] ⇌ H2 [cytosol]
   Genes: none (spontaneous)

40. Hexanoate transport via proton symport, reversible (periplasm)
   H+ [periplasm] + Hexanoate (n-C6:0) [periplasm] ⇌ H+ [cytosol] + Hexanoate (n-C6:0) [cytosol]

41. L-histidine reversible transport via proton symport (periplasm)
   H+ [periplasm] + L-Histidine [periplasm] ⇌ H+ [cytosol] + L-Histidine [cytosol]
   Genes: WP_022736301.1

42. Hypoxanthine transport in via proton symport (periplasm)
   H+ [periplasm] + Hypoxanthine [periplasm] → H+ [cytosol] + Hypoxanthine [cytosol]
   Genes: WP_022738431.1

43. L-alanyl-L-glutamate transport in via proton symport (periplasm)
   L-alanine-L-glutamate [periplasm] + H+ [periplasm] → L-alanine-L-glutamate [cytosol] + H+ [cytosol]
   Genes: WP_022736724.1

44. Methanol reversible transport via diffusion (periplasm)
   Methanol [periplasm] ⇌ Methanol [cytosol]
   Genes: none (spontaneous)

45. Nitrate transport in via proton symport (periplasm)
   H+ [periplasm] + Nitrate [periplasm] → H+ [cytosol] + Nitrate [cytosol]

46. Oxalate:Formate antiporter (periplasm)
   Formate [cytosol] + Oxalate [periplasm] ⇌ Oxalate [cytosol] + Formate [periplasm]

47. Phosphatidate transport via ABC system (n-C12:0, periplasm)
   ATP [cytosol] + H2O [cytosol] + 1,2-didodecanoyl-sn-glycerol 3-phosphate [cytosol] → ADP [cytosol] + H+ [cytosol] + Phosphate [cytosol] + 1,2-didodecanoyl-sn-glycerol 3-phosphate [periplasm]
   Genes: WP_022735692.1 or WP_054095626.1 or WP_054096307.1

48. Phosphatidate transport via ABC system (n-C14:0, periplasm)
   ATP [cytosol] + H2O [cytosol] + 1,2-ditetradecanoyl-sn-glycerol 3-phosphate [cytosol] → ADP [cytosol] + H+ [cytosol] + Phosphate [cytosol] + 1,2-ditetradecanoyl-sn-glycerol 3-phosphate [periplasm]
   Genes: WP_022735692.1 or WP_054095626.1 or WP_054096307.1

49. Phosphatidate transport via ABC system (n-C18:0, periplasm)
   ATP [cytosol] + H2O [cytosol] + 1,2-dioctadecanoyl-sn-glycerol 3-phosphate [cytosol] → ADP [cytosol] + H+ [cytosol] + Phosphate [cytosol] + 1,2-dioctadecanoyl-sn-glycerol 3-phosphate [periplasm]
   Genes: WP_022735692.1 or WP_054095626.1 or WP_054096307.1

50. Phenylacetic acid transport via sodium symport MSF
   Sodium [periplasm] + Phenylacetic acid [periplasm] ⇌ Sodium [cytosol] + Phenylacetic acid [cytosol]

51. Phosphatidylethanolamine transport via ABC system (n-C12:0, periplasm)
   ATP [cytosol] + H2O [cytosol] + Phosphatidylethanolamine (didodecanoyl, n-C12:0) [cytosol] → ADP [cytosol] + H+ [cytosol] + Phosphate [cytosol] + Phosphatidylethanolamine (didodecanoyl, n-C12:0) [periplasm]
   Genes: WP_022735692.1 or WP_054095626.1 or WP_054096307.1

52. Phosphatidylethanolamine transport via ABC system (n-C14:0, periplasm)
   ATP [cytosol] + H2O [cytosol] + Phosphatidylethanolamine (ditetradecanoyl, n-C14:0) [cytosol] → ADP [cytosol] + H+ [cytosol] + Phosphate [cytosol] + Phosphatidylethanolamine (ditetradecanoyl, n-C14:0) [periplasm]
   Genes: WP_022735692.1 or WP_054095626.1 or WP_054096307.1

53. Phosphatidylethanolamine transport via ABC system (n-C14:1, periplasm)
   ATP [cytosol] + H2O [cytosol] + Phosphatidylethanolamine (ditetradec-7-enoyl, n-C14:1) [cytosol] → ADP [cytosol] + H+ [cytosol] + Phosphate [cytosol] + Phosphatidylethanolamine (ditetradec-7-enoyl, n-C14:1) [periplasm]
   Genes: WP_022735692.1 or WP_054095626.1 or WP_054096307.1

54. Phosphatidylethanolamine transport via ABC system (n-C16:0, periplasm)
   ATP [cytosol] + H2O [cytosol] + Phosphatidylethanolamine (dihexadecanoyl, n-C16:0) [cytosol] → ADP [cytosol] + H+ [cytosol] + Phosphate [cytosol] + Phosphatidylethanolamine (dihexadecanoyl, n-C16:0) [periplasm]
   Genes: WP_022735692.1 or WP_054095626.1 or WP_054096307.1

55. Phosphatidylethanolamine transport via ABC system (n-C16:1, periplasm)
   ATP [cytosol] + H2O [cytosol] + Phosphatidylethanolamine (dihexadec-9enoyl, n-C16:1) [cytosol] → ADP [cytosol] + H+ [cytosol] + Phosphate [cytosol] + Phosphatidylethanolamine (dihexadec-9enoyl, n-C16:1) [periplasm]
   Genes: WP_022735692.1 or WP_054095626.1 or WP_054096307.1

56. Phosphatidylethanolamine transport via ABC system (n-C18:0, periplasm)
   ATP [cytosol] + H2O [cytosol] + Phosphatidylethanolamine (dioctadecanoyl, n-C18:0) [cytosol] → ADP [cytosol] + H+ [cytosol] + Phosphate [cytosol] + Phosphatidylethanolamine (dioctadecanoyl, n-C18:0) [periplasm]
   Genes: WP_022735692.1 or WP_054095626.1 or WP_054096307.1

57. Phosphatidylethanolamine transport via ABC system (n-C18:1, periplasm)
   ATP [cytosol] + H2O [cytosol] + Phosphatidylethanolamine (dioctadec-11-enoyl, n-C18:1) [cytosol] → ADP [cytosol] + H+ [cytosol] + Phosphate [cytosol] + Phosphatidylethanolamine (dioctadec-11-enoyl, n-C18:1) [periplasm]
   Genes: WP_022735692.1 or WP_054095626.1 or WP_054096307.1

58. Phosphatidylglycerol transport via ABC system (n-C14:1, periplasm)
   ATP [cytosol] + H2O [cytosol] + Phosphatidylglycerol (ditetradec-7-enoyl, n-C14:1) [cytosol] → ADP [cytosol] + H+ [cytosol] + Phosphate [cytosol] + Phosphatidylglycerol (ditetradec-7-enoyl, n-C14:1) [periplasm]
   Genes: WP_022735692.1 or WP_054095626.1 or WP_054096307.1

59. Phosphatidylglycerol transport via ABC system (n-C16:0, periplasm)
   ATP [cytosol] + H2O [cytosol] + Phosphatidylglycerol (dihexadecanoyl, n-C16:0) [cytosol] → ADP [cytosol] + H+ [cytosol] + Phosphate [cytosol] + Phosphatidylglycerol (dihexadecanoyl, n-C16:0) [periplasm]
   Genes: WP_022735692.1 or WP_054095626.1 or WP_054096307.1

60. Phosphatidylglycerol transport via ABC system (n-C16:1, periplasm)
   ATP [cytosol] + H2O [cytosol] + Phosphatidylglycerol (dihexadec-9-enoyl, n-C16:1) [cytosol] → ADP [cytosol] + H+ [cytosol] + Phosphate [cytosol] + Phosphatidylglycerol (dihexadec-9-enoyl, n-C16:1) [periplasm]
   Genes: WP_022735692.1 or WP_054095626.1 or WP_054096307.1

61. Phosphatidylglycerol transport via ABC system (n-C18:0, periplasm)
   ATP [cytosol] + H2O [cytosol] + Phosphatidylglycerol (dioctadecanoyl, n-C18:0) [cytosol] → ADP [cytosol] + H+ [cytosol] + Phosphate [cytosol] + Phosphatidylglycerol (dioctadecanoyl, n-C18:0) [periplasm]
   Genes: WP_022735692.1 or WP_054095626.1 or WP_054096307.1

62. Phosphatidylglycerol transport via ABC system (n-C18:1, periplasm)
   ATP [cytosol] + H2O [cytosol] + Phosphatidylglycerol (dioctadec-11-enoyl, n-C18:1) [cytosol] → ADP [cytosol] + H+ [cytosol] + Phosphate [cytosol] + Phosphatidylglycerol (dioctadec-11-enoyl, n-C18:1) [periplasm]
   Genes: WP_022735692.1 or WP_054095626.1 or WP_054096307.1

63. Phosphatidylglycerophosphate transport via ABC system (n-C16:0, periplasm)
   ATP [cytosol] + H2O [cytosol] + Phosphatidylglycerophosphate (dihexadecanoyl, n-C16:0) [cytosol] → ADP [cytosol] + H+ [cytosol] + Phosphate [cytosol] + Phosphatidylglycerophosphate (dihexadecanoyl, n-C16:0) [periplasm]
   Genes: WP_022735692.1 or WP_054095626.1 or WP_054096307.1

64. Phosphatidylglycerophosphate transport via ABC system (n-C18:0, periplasm)
   ATP [cytosol] + H2O [cytosol] + Phosphatidylglycerophosphate (dioctadecanoyl, n-C18:0) [cytosol] → ADP [cytosol] + H+ [cytosol] + Phosphate [cytosol] + Phosphatidylglycerophosphate (dioctadecanoyl, n-C18:0) [periplasm]
   Genes: WP_022735692.1 or WP_054095626.1 or WP_054096307.1

65. Phosphatidylglycerophosphate transport via ABC system (n-C18:1, periplasm)
   ATP [cytosol] + H2O [cytosol] + Phosphatidylglycerophosphate (dioctadec-11-enoyl, n-C18:1) [cytosol] → ADP [cytosol] + H+ [cytosol] + Phosphate [cytosol] + Phosphatidylglycerophosphate (dioctadec-11-enoyl, n-C18:1) [periplasm]
   Genes: WP_022735692.1 or WP_054095626.1 or WP_054096307.1

66. Protoheme transport via ABC system (periplasm), EC 3.6.3.41
   ATP [cytosol] + H2O [cytosol] + Protoheme [cytosol] → ADP [cytosol] + H+ [cytosol] + Phosphate [cytosol] + Protoheme [periplasm]

67. L-phenylalanine reversible transport via proton symport (periplasm)
   H+ [periplasm] + L-Phenylalanine [periplasm] ⇌ H+ [cytosol] + L-Phenylalanine [cytosol]
   Genes: WP_022736301.1 or WP_029072066.1 or WP_083464818.1

68. H+/Propionate symporter (periplasm)
   H+ [periplasm] + Propionate (n-C3:0) [periplasm] → H+ [cytosol] + Propionate (n-C3:0) [cytosol]

69. 3-phenylpropionate transport via proton symport, reversible (periplasm)
   H+ [periplasm] + Phenylpropanoate [periplasm] ⇌ H+ [cytosol] + Phenylpropanoate [cytosol]
   Genes: WP_054096120.1

70. L-proline reversible transport via proton symport (periplasm)
   H+ [periplasm] + L-Proline [periplasm] ⇌ H+ [cytosol] + L-Proline [cytosol]
   Genes: WP_022736821.1 or WP_054096004.1

71. D-ribose transport via ABC system (periplasm), EC 3.6.3.17
   ATP [cytosol] + H2O [cytosol] + D-Ribose [periplasm] → ADP [cytosol] + H+ [cytosol] + Phosphate [cytosol] + D-Ribose [cytosol]
   Genes: WP_035952386.1

72. Salicin transport via PEPPyr  periplasm
   Phosphoenolpyruvate [cytosol] + Salicin [periplasm] → Pyruvate [cytosol] + Salicin 6-phosphate [cytosol]

73. Taurine transport via ABC system (periplasm), EC 3.6.3.36
   ATP [cytosol] + H2O [cytosol] + Taurine [periplasm] → ADP [cytosol] + H+ [cytosol] + Phosphate [cytosol] + Taurine [cytosol]

74. L-tryptophan reversible transport via proton symport (periplasm)
   H+ [periplasm] + L-Tryptophan [periplasm] ⇌ H+ [cytosol] + L-Tryptophan [cytosol]
   Genes: WP_022736301.1

75. L-tyrosine reversible transport via proton symport (periplasm)
   H+ [periplasm] + L-Tyrosine [periplasm] ⇌ H+ [cytosol] + L-Tyrosine [cytosol]
   Genes: WP_022736301.1 or WP_029072066.1 or WP_083464818.1

76. UHBZ1t LPAREN pp RPAREN
   H+ [periplasm] + 4-Hydroxybenzoate [periplasm] ⇌ 4-Hydroxybenzoate [cytosol] + H+ [cytosol]
   Genes: WP_022736821.1

77. Xanthine transport in via proton symport (periplasm)
   H+ [periplasm] + Xanthine [periplasm] → H+ [cytosol] + Xanthine [cytosol]
   Genes: WP_022735905.1

78. Xanthine reversible transport (periplasm)
   Xanthine [periplasm] ⇌ Xanthine [cytosol]

79. L-arabinose transport via proton symport (periplasm)
   L-Arabinose [periplasm] + H+ [periplasm] ⇌ L-Arabinose [cytosol] + H+ [cytosol]

80. L-arabinose transport via proton antiport (periplasm)
   L-Arabinose [cytosol] + H+ [periplasm] → H+ [cytosol] + L-Arabinose [periplasm]
   Genes: WP_054096571.1

81. Arsenate reversible transport via symport (periplasm)
   H+ [periplasm] + Arsenate [periplasm] ⇌ Arsenate [cytosol] + H+ [cytosol]
   Genes: WP_054095909.1

82. Arsenate transporter via sodium antiport (periplasm)
   Arsenate [cytosol] + Sodium [periplasm] → Sodium [cytosol] + Arsenate [periplasm]
   Genes: WP_035952689.1

83. D-carnitine outward transport (H+ antiport)
   D-Carnitine [periplasm] + H+ [periplasm] ⇌ D-Carnitine [cytosol] + H+ [cytosol]
   Genes: WP_022736821.1

84. L-carnitine/D-carnitine antiporter (periplasm)
   D-Carnitine [cytosol] + L-Carnitine [periplasm] → L-Carnitine [cytosol] + D-Carnitine [periplasm]

85. L-cysteine uptake via ABC system (periplasm), EC 3.6.3.21
   ATP [cytosol] + H2O [cytosol] + L-Cysteine [periplasm] → ADP [cytosol] + L-Cysteine [cytosol] + H+ [cytosol] + Phosphate [cytosol]
   Genes: WP_022736120.1 and WP_022737439.1 and WP_029071783.1

86. L-cysteine export via facilitated transport
   L-Cysteine [cytosol] → L-Cysteine [periplasm]
   Genes: WP_022738354.1

87. Glutathione export via ABC system (cytoplasm to periplasm)
   ATP [cytosol] + Reduced glutathione [cytosol] + H2O [cytosol] → ADP [cytosol] + H+ [cytosol] + Phosphate [cytosol] + Reduced glutathione [periplasm]
   Genes: WP_054095416.1

88. Reduced glutathione via ABC system (periplasm)
   ATP [cytosol] + H2O [cytosol] + Reduced glutathione [periplasm] → ADP [cytosol] + Reduced glutathione [cytosol] + H+ [cytosol] + Phosphate [cytosol]

89. Lactose transport via proton aniport (periplasm)
   Lactose [cytosol] + H+ [periplasm] → H+ [cytosol] + Lactose [periplasm]
   Genes: WP_054096571.1

90. Lactose transport via proton symport (periplasm)
   H+ [periplasm] + Lactose [periplasm] ⇌ H+ [cytosol] + Lactose [cytosol]

91. L-lysine transport in via proton symport (periplasm)
   H+ [periplasm] + L-Lysine [periplasm] → H+ [cytosol] + L-Lysine [cytosol]
   Genes: WP_054095630.1

92. L-lysine transport out via proton antiport (cytoplasm to periplasm)
   L-Lysine [cytosol] + H+ [periplasm] → H+ [cytosol] + L-Lysine [periplasm]
   Genes: WP_022737694.1

Genes: WP_054096356.1, WP_022737089.1, WP_035952072.1, WP_083464828.1, WP_054096004.1, WP_054096571.1, WP_054095907.1, WP_035952689.1, WP_022737717.1, WP_054095909.1, WP_054095395.1, WP_022736821.1, WP_022737547.1, WP_022738924.1, WP_022738922.1, WP_083465080.1, WP_022736120.1, WP_022737439.1, WP_029071783.1, WP_022738354.1, WP_022736060.1, WP_022737630.1, WP_054095416.1, WP_022735905.1, WP_022738431.1, WP_022736301.1, WP_022736724.1, WP_054095630.1, WP_022737694.1, WP_022735692.1, WP_054095626.1, WP_054096307.1, WP_029072066.1, WP_083464818.1, WP_054096120.1, WP_035952386.1

Subsystem: Transport, Inner Membrane